One subsystem of KBase model GCF_000328665.1, a genome-scale metabolic model of Methanomethylovorans hollandica DSM 15978: 16 reactions and 12 genes.
The model file names no subsystems; reactions are grouped by the subsystem or pathway that their identifiers have in BiGG, VMH, KEGG or MetaCyc, so a group may be only a fragment of its pathway.

- 2-Oxoglutarate + N-Acetylornithine <=> L-Glutamate + 2-Acetamido-5-oxopentanoate in the cytosol. N2-Acetyl-L-ornithine:2-oxoglutarate aminotransferase (EC 2.6.1.11), encoded by METHO_RS02200. KEGG R02283.
- ATP + L-Glutamate <=> ADP + L-Glutamyl 5-phosphate in the cytosol. ATP:L-glutamate 5-phosphotransferase (EC 2.7.2.11), encoded by proB [METHO_RS09730]. KEGG R00239.
- NADPH + H+ + L-Glutamyl 5-phosphate => NADP + Phosphate + L-Glutamate5-semialdehyde in the cytosol. L-glutamate-5-semialdehyde:NADP+ 5-oxidoreductase (phosphorylating) (EC 1.2.1.41), encoded by METHO_RS09725. KEGG R03313.
- L-Glutamate5-semialdehyde => H2O + H+ + 1-Pyrroline-5-carboxylate in the cytosol. L-glutamate 5-semialdehyde dehydratase (spontaneous), no gene assigned. KEGG R03314.
- NADP + L-Proline <=> NADPH + 2 H+ + 1-Pyrroline-5-carboxylate in the cytosol. L-Proline:NADP+ 5-oxidoreductase (EC 1.5.1.2), encoded by proC [METHO_RS10560]. KEGG R01251.
- NAD + L-Proline <=> NADH + 2 H+ + 1-Pyrroline-5-carboxylate in the cytosol. L-Proline:NAD+ 5-oxidoreductase (EC 1.5.1.2), encoded by proC [METHO_RS10560]. KEGG R01248.
- Acetyl-CoA + L-Glutamate => CoA + H+ + N-Acetyl-L-glutamate in the cytosol. Acetyl-CoA:L-glutamate N-acetyltransferase (EC 2.3.1.1), encoded by argJ [METHO_RS09765] and METHO_RS01460. KEGG R00259.
- L-Glutamate + N-Acetylornithine <=> Ornithine + N-Acetyl-L-glutamate in the cytosol. N2-Acetyl-L-ornithine:L-glutamate N-acetyltransferase (EC 2.3.1.35), encoded by argJ [METHO_RS09765]. KEGG R02282.
- Ornithine + Carbamoylphosphate => Phosphate + H+ + Citrulline in the cytosol. Carbamoyl-phosphate:L-ornithine carbamoyltransferase (EC 2.1.3.3), encoded by argF [METHO_RS09445]. KEGG R01398.
- Ornithine + H+ => CO2 + Putrescine in the cytosol. L-ornithine carboxy-lyase (putrescine-forming) (EC 4.1.1.17), no gene assigned. KEGG R00670.
- ATP + N-Acetyl-L-glutamate <=> ADP + n-acetylglutamyl-phosphate in the cytosol. ATP:N-acetyl-L-glutamate 5-phosphotransferase (EC 2.7.2.8), encoded by argB [METHO_RS01425]. KEGG R02649.
- NADPH + H+ + n-acetylglutamyl-phosphate => NADP + Phosphate + 2-Acetamido-5-oxopentanoate in the cytosol. N-acetyl-L-glutamate-5-semialdehyde:NADP+ 5-oxidoreductase (phosphrylating) (EC 1.2.1.38), encoded by argC [METHO_RS09775]. KEGG R03443.
- H2O + 4-Guanidinobutanamide => NH3 + 4-Guanidinobutanoate in the cytosol. 4-Guanidinobutanamide amidohydrolase (EC 3.5.1.4), encoded by METHO_RS07635. KEGG R03180.
- H2O + Agmatine => Urea + Putrescine in the cytosol. Agmatine amidinohydrolase (EC 3.5.3.11), encoded by speB [METHO_RS00850]. KEGG R01157.
- H2O + NADP + 4-Aminobutanal => NADPH + 2 H+ + GABA in the cytosol. 4-Aminobutyraldehyde:NAD+ oxidoreductase (EC 1.2.1.3), encoded by METHO_RS01765. KEGG R01986.
- H2O + NAD + 4-Aminobutanal => NADH + 2 H+ + GABA in the cytosol. 4-aminobutanal:NAD+ 1-oxidoreductase (EC 1.2.1.-, 1.2.1.19, 1.2.1.3), encoded by METHO_RS01765. KEGG R02549.

Genes: proB, argJ, METHO_RS01460, METHO_RS02200, METHO_RS07635, argB, proC, speB, METHO_RS01765, METHO_RS09725, argC, argF

Subsystem: Arginine and proline metabolism